Organism: Carpinus fangiana
Source: MapMan bin assignment (PLAZA 5.0)

SRP (signal recognition particle) complex (8):
Cfa009302, Cfa001952, Cfa006455, Cfa018712, Cfa023211, Cfa002338, Cfa022335, Cfa023647

SRP (signal recognition particle) receptor complex (3):
Cfa009179 Cfa020818 Cfa027271

Sec61 subcomplex (6):
Cfa019548, Cfa018789, Cfa024612, Cfa011350, Cfa000652, Cfa011139

Accessory component Sec62 (1):
Cfa009777

Accessory component Sec63 (2):
Cfa019929, Cfa019431

Accessory component TPR7 (1):
Cfa010217

MapMan bin: Protein translocation > endoplasmic reticulum > co-translational insertion system
Identifier: 23.3.1
Parent bin: Protein translocation > endoplasmic reticulum
Child terms with annotated genes: Protein translocation > endoplasmic reticulum > co-translational insertion system > SRP (signal recognition particle) complex (8); Protein translocation > endoplasmic reticulum > co-translational insertion system > SRP (signal recognition particle) receptor complex (3); Protein translocation > endoplasmic reticulum > co-translational insertion system > Sec61 subcomplex (6); Protein translocation > endoplasmic reticulum > co-translational insertion system > accessory component Sec62 (1); Protein translocation > endoplasmic reticulum > co-translational insertion system > accessory component Sec63 (2); Protein translocation > endoplasmic reticulum > co-translational insertion system > accessory component TPR7 (1)
